Pathway: Sulfur relay system - Sporomusa ovata
KEGG pathway sova04122
Organism: Sporomusa ovata (Prokaryotes > Bacteria > other Bacillota > Sporomusa)
Genes are placed on KEGG's reference pathway by orthology. The organism may not use every step.
Only part of this genome's gene assignments is listed here.
Class: Genetic Information Processing > Folding, sorting and degradation

## Interactions and regulation (reference wiring, genes placed by orthology)
iscS_1/iscS_2 activates moeB_1/moeB_2.
thiS activates moeZ_3.

## Genes
mnmA (SOV_21480): (GenBank) tRNA-specific 2-thiouridylase MnmA [K00566; EC 2.8.1.13]
moeZ_3 (SOV_44660): (GenBank) putative adenylyltransferase\/sulfurtransferase MoeZ [K03148; EC 2.7.7.73]
thiS (SOV_44670): sulfur carrier protein [K03154]
moaC_1 (SOV_23460): (GenBank) Cyclic pyranopterin monophosphate synthase accessory protein [K03637; EC 4.6.1.17]
moaC_2 (SOV_43980): (GenBank) Cyclic pyranopterin monophosphate synthase accessory protein [K03637; EC 4.6.1.17]
moaA_2 (SOV_23450): (GenBank) Cyclic pyranopterin monophosphate synthase [K03639; EC 4.1.99.22]
moaA_3 (SOV_43990): (GenBank) Cyclic pyranopterin monophosphate synthase [K03639; EC 4.1.99.22]
mog (SOV_23480): (GenBank) Molybdopterin adenylyltransferase [K03831; EC 2.7.7.75]
iscS_1 (SOV_21460): (GenBank) Cysteine desulfurase [K04487; EC 2.8.1.7]
iscS_2 (SOV_31810): (GenBank) Cysteine desulfurase [K04487; EC 2.8.1.7]
moeB_1 (SOV_12270): (GenBank) Molybdopterin-synthase adenylyltransferase [K21029; EC 2.7.7.80]
moeB_2 (SOV_12300): (GenBank) Molybdopterin-synthase adenylyltransferase [K21029; EC 2.7.7.80]
